LPS lipid A biosynthesis in Clostridium niameyense

Class: Bacterial outer membrane biogenesis. Proteins placed by automatic annotation (unreviewed entries).

Member: glucosamine-1-phosphate N-acetyltransferase (EC 2.3.1.157); UDP-N-acetylglucosamine diphosphorylase (EC 2.7.7.23). Genes: glmU (FDF74_10790, A0A6M0RBT5)
  alpha-D-glucosamine 1-phosphate + acetyl-CoA = N-acetyl-alpha-D-glucosamine 1-phosphate + CoA + H(+) [RHEA:13725]
  N-acetyl-alpha-D-glucosamine 1-phosphate + UTP + H(+) = UDP-N-acetyl-alpha-D-glucosamine + diphosphate [RHEA:13509]
